# MTMR9
Organism: Homo sapiens

Predicted complexes listed under this subunit:
- MTMR9, MTMR7, MTMR6 [hu.MAP3]
- MTMR8, MTMR9, MTMR7, MTMR6 [hu.MAP2, hu.MAP3]
- ARHGAP25, MTMR8, MTMR9, MTMR7, MTMR6 [hu.MAP3]